# Cytoskeleton organisation > microtubular network > alpha-beta-Tubulin heterodimer > component beta-Tubulin

Organism: Setaria italica
Source: MapMan bin assignment (PLAZA 5.0)

Genes assigned to this bin (8):
Seita.4G265500 Seita.9G148700 Seita.1G075800 Seita.3G242000 Seita.9G576600 Seita.5G037100 Seita.9G068600 Seita.5G353000

Identifier: 20.1.1.2
Parent bin: Cytoskeleton organisation > microtubular network > alpha-beta-Tubulin heterodimer
